Organism: Chenopodium quinoa
Source: MapMan bin assignment (PLAZA 5.0)

Genes assigned to this bin (41):
LOC110726528 AUR62008337 AUR62044265 AUR62007407 LOC110692777 AUR62021758 LOC110698628 LOC110698627 LOC110704936 LOC110726526 LOC110732709 LOC110726524 LOC110700512 LOC110681846 LOC110699019 LOC110684207 LOC110701112 LOC110700511 LOC110703217 AUR62021760 LOC110694634 AUR62031465 LOC110732660 AUR62008341 AUR62029181
AUR62027325 AUR62014954 LOC110698626 LOC110703218 AUR62008339 AUR62020000 AUR62021067 AUR62011469 LOC110739420 AUR62010063 AUR62039575 LOC110726530 AUR62019696 AUR62011233 LOC110719793 LOC110684660

MapMan bin: Solute transport > carrier-mediated transport > MFS superfamily > anion transporter (Fabaceae-N70)
Identifier: 24.2.2.16
Parent bin: Solute transport > carrier-mediated transport > MFS superfamily
